Pathway: PPAR signaling pathway - Zootoca vivipara (common lizard)
KEGG pathway zvi03320
Organism: Zootoca vivipara (common lizard) (Eukaryotes > Animals > Reptiles > Squamata)
Projected from a reference pathway through KEGG orthologs, so not all of it need apply to this organism.
Class: Organismal Systems > Endocrine system

Interactions and regulation (reference wiring, genes placed by orthology):
  Key: -> activation, -| inhibition, => induced expression, =| repressed expression, --- binding, -+- dissociation, ..> indirect effect, -/- lost interaction, ... state change.
  Leukotriene B4/8(S)-HETE -> PPARA (phosphorylation)
  9-cis-Retinoic acid -> RXRA/RXRB/RXRG (phosphorylation)
  the complex of PPARA + RXRA/RXRB/RXRG => HMGCS1/HMGCS2; APOA1; APOA2; APOC3; APOA5; PLTP; ME1/ME3; SCD5/SCD; 118089026 [FADS2]; CYP7A1; 118091758 [CYP8B1]/118091759 [CYP8B1]/118091944 [CYP8B1]; NR1H3; DBI/118077721 [DBI]; FABP1; SLC27A1/SLC27A4; LPL; ACSL6 group (ACSL6, ACSL1, ACSL4, ACSL3, ACSL5, ACSBG2, ACSBG1); EHHADH; ACAA1; SCP2; ACOX1/ACOX3/ACOX2; CPT1A group (CPT1A, CPT1C, CPT1B, 118078395 [CPT1B]); CPT2/118076851 [CPT2]; ACADM; ANGPTL4
  the complex of PPARD + RXRA/RXRB/RXRG => FABP3/118085256 [FABP3]; CPT1A group; ACADL; LPL; ACOX1/ACOX3/ACOX2; ANGPTL4; ILK; PDPK1; UBB/UBC/118078828 [UBB_C]
  9(S)-HODE/13(S)-HODE -> PPARG (phosphorylation)
  the complex of PPARG + RXRA/RXRB/RXRG => SCD5/SCD; NR1H3; CYP27A1; SLC27A1/SLC27A4; CD36; LPL; ACSL6 group; CPT1A group; ANGPTL4; PLIN1/PLIN2; ADIPOQ; SORBS1; 118084936 [MMP1]; PCK1/PCK2; 118077218 [AQP7]/118077317 [AQP7]; GK

Genes:
  ME1 (118082295): NADP-dependent malic enzyme isoform X1 [K00029; EC 1.1.1.40]
  ME3 (118084844): NADP-dependent malic enzyme, mitochondrial [K00029; EC 1.1.1.40]
  ACOX1 (118079851): peroxisomal acyl-coenzyme A oxidase 1 isoform X1 [K00232; EC 1.3.3.6]
  ACOX3 (118083640): peroxisomal acyl-coenzyme A oxidase 3 isoform X1 [K00232; EC 1.3.3.6]
  ACADM (118088711): medium-chain specific acyl-CoA dehydrogenase, mitochondrial [K00249; EC 1.3.8.7]
  ACADL (118096645): long-chain specific acyl-CoA dehydrogenase, mitochondrial isoform X1 [K00255; EC 1.3.8.8]
  CYP27A1 (118090854): sterol 26-hydroxylase, mitochondrial [K00488; EC 1.14.15.15]
  CYP7A1 (118090076): cytochrome P450 7A1 [K00489; EC 1.14.14.23]
  SCD5 (118083809): stearoyl-CoA desaturase 5 [K00507; EC 1.14.19.1]
  SCD (118096241): acyl-CoA desaturase isoform X1 [K00507; EC 1.14.19.1]
  GK (118084824): LOW QUALITY PROTEIN: glycerol kinase [K00864; EC 2.7.1.30]
  LPL (118097826): lipoprotein lipase isoform X1 [K01059; EC 3.1.1.34]
  118084936: interstitial collagenase-like [K01388; EC 3.4.24.7]
  PCK1 (118089287): phosphoenolpyruvate carboxykinase, cytosolic [GTP] [K01596; EC 4.1.1.32]
  PCK2 (118094935): phosphoenolpyruvate carboxykinase [GTP], mitochondrial [K01596; EC 4.1.1.32]
  HMGCS1 (118077077): hydroxymethylglutaryl-CoA synthase, cytoplasmic isoform X1 [K01641; EC 2.3.3.10]
  HMGCS2 (118078293): hydroxymethylglutaryl-CoA synthase, mitochondrial [K01641; EC 2.3.3.10]
  ACSL6 (118080349): long-chain-fatty-acid--CoA ligase 6 isoform X1 [K01897; EC 6.2.1.3]
  ACSL1 (118083393): long-chain-fatty-acid--CoA ligase 1 [K01897; EC 6.2.1.3]
  ACSL4 (118084305): long-chain-fatty-acid--CoA ligase 4 isoform X1 [K01897; EC 6.2.1.3]
  ACSL3 (118093388): long-chain-fatty-acid--CoA ligase 3 [K01897; EC 6.2.1.3]
  ACSL5 (118093391): long-chain-fatty-acid--CoA ligase 5 [K01897; EC 6.2.1.3]
  PPARD (118088498): peroxisome proliferator-activated receptor delta isoform X1 [K04504]
  SORBS1 (118096094): sorbin and SH3 domain-containing protein 1 isoform X1 [K06086]
  CD36 (118090902): platelet glycoprotein 4 [K06259]
  ILK (118084895): integrin-linked protein kinase [K06272; EC 2.7.11.1]
  PDPK1 (118092862): 3-phosphoinositide-dependent protein kinase 1 [K06276; EC 2.7.11.1]
  PPARA (118096165): peroxisome proliferator-activated receptor alpha isoform X1 [K07294]
  ADIPOQ (118094069): adiponectin [K07296]
  118091758: 5-beta-cholestane-3-alpha,7-alpha-diol 12-alpha-hydroxylase-like [K07431; EC 1.14.14.139]
  118091759: 5-beta-cholestane-3-alpha,7-alpha-diol 12-alpha-hydroxylase-like [K07431; EC 1.14.14.139]
  118091944: 5-beta-cholestane-3-alpha,7-alpha-diol 12-alpha-hydroxylase-like [K07431; EC 1.14.14.139]
  ACAA1 (118091860): 3-ketoacyl-CoA thiolase, peroxisomal [K07513; EC 2.3.1.16]
  EHHADH (118093712): peroxisomal bifunctional enzyme [K07514; EC 4.2.1.17, 1.1.1.35, 5.3.3.8]
  RXRA (118083958): retinoic acid receptor RXR-alpha isoform X1 [K08524]
  RXRB (118081294): retinoic acid receptor RXR-beta isoform X1 [K08525]
  RXRG (118089205): retinoic acid receptor RXR-gamma isoform X1 [K08526]
  PPARG (118080667): peroxisome proliferator-activated receptor gamma [K08530]
  NR1H3 (118084837): oxysterols receptor LXR-alpha isoform X1 [K08536]
  SLC27A1 (118078063): long-chain fatty acid transport protein 1 isoform X1 [K08745; EC 6.2.1.-]
  SLC27A4 (118093718): long-chain fatty acid transport protein 4 [K08745; EC 6.2.1.-]
  SLC27A2 (118093121): very long-chain acyl-CoA synthetase [K08746; EC 6.2.1.-, 6.2.1.3]
  118094139: very long-chain acyl-CoA synthetase-like isoform X1 [K08746; EC 6.2.1.-, 6.2.1.3]
  118094140: very long-chain acyl-CoA synthetase-like [K08746; EC 6.2.1.-, 6.2.1.3]
  SLC27A6 (118076860): long-chain fatty acid transport protein 6 [K08749]
  FABP1 (118094925): fatty acid-binding protein 1, liver [K08750]
  FABP2 (118084397): fatty acid-binding protein 2, intestinal [K08751]
  118085256: fatty acid-binding protein, heart-like [K08752]
  FABP3 (118086528): fatty acid-binding protein, heart [K08752]
  118090393: fatty acid-binding protein 5, epidermal [K08754]
  FABP6 (118081496): fatty acid-binding protein 6, ileal (gastrotropin) [K08755]
  FABP7 (118082182): fatty acid-binding protein 7, brain [K08756]
  APOA1 (118097188): apolipoprotein A-I [K08757]
  APOA2 (118076557): apolipoprotein A-II [K08758]
  APOC3 (118097308): apolipoprotein C-III [K08759]
  PLTP (118089392): phospholipid transfer protein [K08761]
  118077721: diazepam-binding inhibitor (GABA receptor modulator, acyl-CoA-binding protein) [K08762]
  DBI (118092101): diazepam-binding inhibitor (GABA receptor modulator, acyl-CoA-binding protein) [K08762]
  SCP2 (118088229): non-specific lipid-transfer protein [K08764; EC 2.3.1.176]
  CPT1A (118088676): carnitine O-palmitoyltransferase 1, liver isoform isoform X1 [K08765; EC 2.3.1.21]
  CPT1C (118094536): carnitine O-palmitoyltransferase 1, brain isoform isoform X1 [K08765; EC 2.3.1.21]
  118076851: carnitine O-palmitoyltransferase 2, mitochondrial-like [K08766; EC 2.3.1.21]
  CPT2 (118088432): carnitine O-palmitoyltransferase 2, mitochondrial isoform X1 [K08766; EC 2.3.1.21]
  ANGPTL4 (118087435): angiopoietin-related protein 4 [K08767]
  PLIN1 (118093064): perilipin-1 [K08768]
  UBB (118076146): polyubiquitin-C isoform X1 [K08770]
  118078828: polyubiquitin-B-like [K08770]
  UBC (118097110): polyubiquitin-B [K08770]
  118077218: aquaporin-7-like [K08771]
  118077317: aquaporin-7-like [K08771]
  APOA5 (118097372): apolipoprotein A-V [K09025]
  ACOX2 (118080857): peroxisomal acyl-coenzyme A oxidase 2 [K10214; EC 1.17.99.3]
  118089026: acyl-CoA 6-desaturase-like [K10226; EC 1.14.19.3]
  ACSBG2 (118086381): long-chain-fatty-acid--CoA ligase ACSBG2 isoform X1 [K15013; EC 6.2.1.3]
  ACSBG1 (118096292): long-chain-fatty-acid--CoA ligase ACSBG1 [K15013; EC 6.2.1.3]
  PLIN2 (118097869): perilipin-2 isoform X1 [K17284]
  118078395: carnitine O-palmitoyltransferase 1, liver isoform-like [K19523; EC 2.3.1.21]
  CPT1B (118091568): carnitine O-palmitoyltransferase 1, muscle isoform-like [K19523; EC 2.3.1.21]
